Organism: Rhodopseudomonas rhenobacensis. Proteins placed by automatic annotation (unreviewed entries).

Member: 6-carboxytetrahydropterin synthase (EC 4.1.2.50). Genes: HNR60_002146 (A0A7W8E008)
  7,8-dihydroneopterin 3'-triphosphate + H2O = 6-carboxy-5,6,7,8-tetrahydropterin + triphosphate + acetaldehyde + 2 H(+) [RHEA:27966]
Member: 7-carboxy-7-deazaguanine synthase (EC 4.3.99.3). Genes: queE (HNR60_003126, A0A7W7Z5Y1)
  6-carboxy-5,6,7,8-tetrahydropterin + H(+) = 7-carboxy-7-carbaguanine + NH4(+) [RHEA:27974]
Member: 7-cyano-7-deazaguanine synthase (EC 6.3.4.20). Genes: queC (HNR60_000496, A0A7W7Z0K4)
  7-carboxy-7-carbaguanine + NH4(+) + 2 ATP = 7-cyano-7-carbaguanine + 2 AMP + 2 diphosphate + 2 H(+) [RHEA:27982]

Pathway: 7-cyano-7-deazaguanine biosynthesis (purine metabolism) in Rhodopseudomonas rhenobacensis.
